Thecc1EG010701 targets
Theobroma cacao, PlantRegMap

Method: promoter scan with the factor's binding motif, no further support

Genes with the motif in their promoter (138):
Thecc1EG002762, Thecc1EG043133, Thecc1EG021891, Thecc1EG016858, Thecc1EG001824, Thecc1EG046775, Thecc1EG042892, Thecc1EG046320, Thecc1EG016751, Thecc1EG016247, Thecc1EG004218, Thecc1EG001016, Thecc1EG028508, Thecc1EG000277, Thecc1EG028623, Thecc1EG035139, Thecc1EG044673, Thecc1EG034415, Thecc1EG033500, Thecc1EG011658, Thecc1EG027215, Thecc1EG006632, Thecc1EG021008, Thecc1EG030188, Thecc1EG007733,
Thecc1EG030481, Thecc1EG034789, Thecc1EG012960, Thecc1EG015384, Thecc1EG019702, Thecc1EG016296, Thecc1EG026027, Thecc1EG041628, Thecc1EG028905, Thecc1EG025651, Thecc1EG029166, Thecc1EG001920, Thecc1EG015035, Thecc1EG037050, Thecc1EG015331, Thecc1EG020156, Thecc1EG008111, Thecc1EG006540, Thecc1EG015915, Thecc1EG014690, Thecc1EG011447, Thecc1EG015217, Thecc1EG045616, Thecc1EG027082, Thecc1EG033793,
Thecc1EG036816, Thecc1EG002311, Thecc1EG004403, Thecc1EG007077, Thecc1EG046979, Thecc1EG004537, Thecc1EG020154, Thecc1EG014838, Thecc1EG043360, Thecc1EG008093, Thecc1EG046085, Thecc1EG042344, Thecc1EG021010, Thecc1EG034742, Thecc1EG039657, Thecc1EG008291, Thecc1EG037697, Thecc1EG035138, Thecc1EG041888, Thecc1EG006347, Thecc1EG031307, Thecc1EG038593, Thecc1EG031873, Thecc1EG000986, Thecc1EG007017,
Thecc1EG034615, Thecc1EG037219, Thecc1EG035320, Thecc1EG016806, Thecc1EG022290, Thecc1EG012167, Thecc1EG041115, Thecc1EG025562, Thecc1EG030753, Thecc1EG026781, Thecc1EG014751, Thecc1EG002484, Thecc1EG042931, Thecc1EG042898, Thecc1EG029630, Thecc1EG001881, Thecc1EG006402, Thecc1EG036523, Thecc1EG018580, Thecc1EG038470, Thecc1EG033511, Thecc1EG019123, Thecc1EG006167, Thecc1EG015241, Thecc1EG009669,
Thecc1EG001688, Thecc1EG012863, Thecc1EG034653, Thecc1EG010968, Thecc1EG044621, Thecc1EG020421, Thecc1EG044620, Thecc1EG042522, Thecc1EG006631, Thecc1EG021771, Thecc1EG018671, Thecc1EG011448, Thecc1EG011133, Thecc1EG041592, Thecc1EG037408, Thecc1EG017312, Thecc1EG006336, Thecc1EG002297, Thecc1EG014171, Thecc1EG009574, Thecc1EG034133, Thecc1EG042447, Thecc1EG032320, Thecc1EG029877, Thecc1EG008687,
Thecc1EG018641, Thecc1EG004338, Thecc1EG045617, Thecc1EG009531, Thecc1EG037979, Thecc1EG026107, Thecc1EG042929, Thecc1EG020275, Thecc1EG033524, Thecc1EG025492, Thecc1EG033353, Thecc1EG039451, Thecc1EG010136
